Organism: Physcomitrium patens
Source: MapMan bin assignment (MapMan store resource 542)

Assembly GTPase (1):
pp3c3_21040v3.1

Factor (3):
pp3c14_26000v3.1, pp3c17_19500v3.1, pp3c2_4670v3.1

Factor (1):
pp3c7_2280v3.1

Regulatory GTPase (1):
pp3c17_21830v3.1

Factor (1):
pp3c4_180v3.1

RRNA methyltransferase (2):
pp3s46_10v3.1, pp3c1_15210v3.1

Factor (2):
pp3c2_28530v3.1 pp3c7_27020v3.1

Assembly factor (2):
pp3c23_17430v3.1, pp3c24_13910v3.1

MapMan bin: Protein biosynthesis > ribosome biogenesis > large ribosomal subunit (LSU) > LSU processome > 60S ribosomal subunit cytoplasmic maturation
Identifier: 17.1.2.2.3
Parent bin: Protein biosynthesis > ribosome biogenesis > large ribosomal subunit (LSU) > LSU processome
Child terms with annotated genes: Protein biosynthesis > ribosome biogenesis > large ribosomal subunit (LSU) > LSU processome > 60S ribosomal subunit cytoplasmic maturation > ribosome assembly GTPase (LSG1) (1); Protein biosynthesis > ribosome biogenesis > large ribosomal subunit (LSU) > LSU processome > 60S ribosomal subunit cytoplasmic maturation > maturation factor (REIL) (3); Protein biosynthesis > ribosome biogenesis > large ribosomal subunit (LSU) > LSU processome > 60S ribosomal subunit cytoplasmic maturation > maturation factor (NSA2) (1); Protein biosynthesis > ribosome biogenesis > large ribosomal subunit (LSU) > LSU processome > 60S ribosomal subunit cytoplasmic maturation > regulatory GTPase (EFL1) (1); Protein biosynthesis > ribosome biogenesis > large ribosomal subunit (LSU) > LSU processome > 60S ribosomal subunit cytoplasmic maturation > maturation factor (Sdo1) (1); Protein biosynthesis > ribosome biogenesis > large ribosomal subunit (LSU) > LSU processome > 60S ribosomal subunit cytoplasmic maturation > rRNA methyltransferase (NOP2) (2); Protein biosynthesis > ribosome biogenesis > large ribosomal subunit (LSU) > LSU processome > 60S ribosomal subunit cytoplasmic maturation > maturation factor (GDP1) (2); Protein biosynthesis > ribosome biogenesis > large ribosomal subunit (LSU) > LSU processome > 60S ribosomal subunit cytoplasmic maturation > ribosome assembly factor (eIF6) (2)
